L-lysine degradation via saccharopine pathway in Otus sunia

Class: Amino-acid degradation. Proteins placed by automatic annotation (unreviewed entries).

Sub-pathway: glutaryl-CoA from L-lysine
Step 1 of 6: saccharopine dehydrogenase (NAD(+), L-glutamate-forming) (EC 1.5.1.9); saccharopine dehydrogenase (NADP(+), L-lysine-forming) (EC 1.5.1.8). Genes: ENSOSUG00000014333.1 (A0A8C8BIL0)
  L-saccharopine + NAD(+) + H2O = (S)-2-amino-6-oxohexanoate + L-glutamate + NADH + H(+) [RHEA:24520]
  L-saccharopine + NADP(+) + H2O = L-lysine + 2-oxoglutarate + NADPH + H(+) [RHEA:19373]

Not placed at a step:
Other members. Genes: ENSOSUG00000007318.1 (A0A8C8ATZ7)
